Thiamine metabolism - Nonomuraea fuscirosea
KEGG pathway nfs00730
Organism: Nonomuraea fuscirosea (Prokaryotes > Bacteria > Actinomycetota > Nonomuraea)
Genes are placed on KEGG's reference pathway by orthology. The organism may not use every step.
Class: Metabolism > Metabolism of cofactors and vitamins

Thiamine biosynthesis, prokaryotes, AIR (+ DXP/glycine) => TMP/TPP (module M00895, partly present)
(1) Sulfur-carrier protein => Adenylyl-[sulfur-carrier protein]. Reaction R07459. No gene is listed for this step.
(2) Adenylyl-[sulfur-carrier protein] => Thiocarboxy-[sulfur-carrier protein]. [Enzyme]-S-sulfanylcysteine + Adenylyl-[sulfur-carrier protein] + Reduced acceptor <=> AMP + Thiocarboxy-[sulfur-carrier protein] + [Enzyme]-cysteine + Acceptor (R07461, EC 2.8.1.4). Catalysed by tRNA uracil 4-sulfurtransferase: thiI (OIE67_28715).
(3) New starting compound: Glycine => Iminoglycine. Glycine + Oxygen <=> Iminoglycine + Hydrogen peroxide (R07463, EC 1.4.3.19). Catalysed by glycine oxidase: OIE67_28600.
(4) 1-Deoxy-D-xylulose 5-phosphate + Iminoglycine + Thiocarboxy-[sulfur-carrier protein] => 2-[(2R,5Z)-2-Carboxy-4-methylthiazol-5(2H)-ylidene]ethyl phosphate. 1-Deoxy-D-xylulose 5-phosphate + Iminoglycine + Thiocarboxy-[sulfur-carrier protein] <=> 2-[(2R,5Z)-2-Carboxy-4-methylthiazol-5(2H)-ylidene]ethyl phosphate + Sulfur-carrier protein + 2 H2O (R10247, EC 2.8.1.10). Catalysed by thiazole synthase: OIE67_28610.
(5) 2-[(2R,5Z)-2-Carboxy-4-methylthiazol-5(2H)-ylidene]ethyl phosphate => 2-(2-Carboxy-4-methylthiazol-5-yl)ethyl phosphate. Reaction R09977. No gene is listed for this step.
(6) New starting compound: Aminoimidazole ribotide => 4-Amino-2-methyl-5-(phosphooxymethyl)pyrimidine. Aminoimidazole ribotide + S-Adenosyl-L-methionine <=> 4-Amino-2-methyl-5-(phosphooxymethyl)pyrimidine + 5'-Deoxyadenosine + L-Methionine + Formate + CO (R03472, EC 4.1.99.17). Catalysed by phosphomethylpyrimidine synthase: thiC (OIE67_38700).
(7) 4-Amino-2-methyl-5-(phosphooxymethyl)pyrimidine => 4-Amino-5-hydroxymethyl-2-methylpyrimidine diphosphate. ATP + 4-Amino-2-methyl-5-(phosphooxymethyl)pyrimidine <=> ADP + 4-Amino-5-hydroxymethyl-2-methylpyrimidine diphosphate (R04509, EC 2.7.4.7). Catalysed by hydroxymethylpyrimidine/phosphomethylpyrimidine kinase: thiD (OIE67_01365).
(8) 4-Amino-5-hydroxymethyl-2-methylpyrimidine diphosphate + 2-(2-Carboxy-4-methylthiazol-5-yl)ethyl phosphate => Thiamin monophosphate. 4-Amino-5-hydroxymethyl-2-methylpyrimidine diphosphate + 2-(2-Carboxy-4-methylthiazol-5-yl)ethyl phosphate <=> Thiamin monophosphate + Diphosphate + CO2 (R10712, EC 2.5.1.3). Catalysed by thiamine-phosphate pyrophosphorylase: thiE (OIE67_28585).
(9) Thiamin monophosphate => Thiamin diphosphate. ATP + Thiamin monophosphate <=> ADP + Thiamin diphosphate (R00617, EC 2.7.4.16). Catalysed by thiamine-monophosphate kinase: OIE67_01355.

Thiamine salvage pathway, HMP/HET => TMP (module M00899, partly present)
(1) 5-(2-Hydroxyethyl)-4-methylthiazole => 4-Methyl-5-(2-phosphooxyethyl)thiazole. Reaction R04448. No gene is listed for this step.
(2) New starting compound: 4-Amino-5-hydroxymethyl-2-methylpyrimidine => 4-Amino-2-methyl-5-(phosphooxymethyl)pyrimidine. ATP + 4-Amino-5-hydroxymethyl-2-methylpyrimidine <=> ADP + 4-Amino-2-methyl-5-(phosphooxymethyl)pyrimidine (R03471, EC 2.7.1.49). Catalysed by hydroxymethylpyrimidine/phosphomethylpyrimidine kinase: thiD.
(3) 4-Amino-2-methyl-5-(phosphooxymethyl)pyrimidine => 4-Amino-5-hydroxymethyl-2-methylpyrimidine diphosphate. Reaction R04509 (thiD), as in step 7 of module M00895.
(4) 4-Amino-5-hydroxymethyl-2-methylpyrimidine diphosphate + 4-Methyl-5-(2-phosphooxyethyl)thiazole => Thiamin monophosphate. 4-Amino-5-hydroxymethyl-2-methylpyrimidine diphosphate + 4-Methyl-5-(2-phosphooxyethyl)thiazole <=> Diphosphate + Thiamin monophosphate (R03223, EC 2.5.1.3). Catalysed by thiamine-phosphate pyrophosphorylase: thiE.

Further reactions
  Thiamin monophosphate => Thiamine. Thiamin monophosphate + H2O <=> Thiamine + Orthophosphate (R02135, EC 3.1.3.100). Catalysed by ribosome biogenesis GTPase / thiamine phosphate phosphatase: rsgA (OIE67_00090), rsgA (OIE67_08115).
  Thiamin diphosphate => Thiamin monophosphate. Thiamin diphosphate + H2O <=> Thiamin monophosphate + Orthophosphate (R00615, EC 3.6.1.-). Catalysed by ribosome biogenesis GTPase / thiamine phosphate phosphatase: rsgA.
  Thiamin diphosphate => Thiamin triphosphate. Thiamin diphosphate + ADP <=> Thiamin triphosphate + AMP (R11319, EC 2.7.4.3). Catalysed by adenylate kinase: OIE67_34075, OIE67_42165.
  Thiamine => 4-Amino-5-hydroxymethyl-2-methylpyrimidine + 5-(2-Hydroxyethyl)-4-methylthiazole. Thiamine + H2O <=> 4-Amino-5-hydroxymethyl-2-methylpyrimidine + 5-(2-Hydroxyethyl)-4-methylthiazole + H+ (R02133, EC 3.5.99.2). Catalysed by thiaminase (transcriptional activator TenA): OIE67_06980, OIE67_48335.
  4-Amino-5-aminomethyl-2-methylpyrimidine => 4-Amino-5-hydroxymethyl-2-methylpyrimidine. 4-Amino-5-aminomethyl-2-methylpyrimidine + H2O <=> 4-Amino-5-hydroxymethyl-2-methylpyrimidine + Ammonia (R09993, EC 3.5.99.2). Catalysed by thiaminase (transcriptional activator TenA): OIE67_06980, OIE67_48335.
  D-Glyceraldehyde 3-phosphate + Pyruvate => 1-Deoxy-D-xylulose 5-phosphate. Pyruvate + D-Glyceraldehyde 3-phosphate <=> 1-Deoxy-D-xylulose 5-phosphate + CO2 (R05636, EC 2.2.1.7). Catalysed by 1-deoxy-D-xylulose-5-phosphate synthase: dxs (OIE67_07740).
  [Enzyme]-cysteine + L-Cysteine => [Enzyme]-S-sulfanylcysteine. [Enzyme]-cysteine + L-Cysteine <=> [Enzyme]-S-sulfanylcysteine + L-Alanine (R07460, EC 2.8.1.7). Catalysed by cysteine desulfurase: OIE67_00905, OIE67_29025, OIE67_49315.

Compounds on the reference map, across all species
NAD+; Pyridoxal phosphate; Pyruvate; Glycine; Thiamin diphosphate; L-Tyrosine; L-Cysteine; D-Glyceraldehyde 3-phosphate; Thiamine; Thiamin monophosphate; 4-Amino-5-hydroxymethyl-2-methylpyrimidine; Thiamine acetic acid; Thiamin triphosphate; Aminoimidazole ribotide; 5-(2-Hydroxyethyl)-4-methylthiazole; 4-Methyl-5-(2-phosphooxyethyl)thiazole; 4-Amino-2-methyl-5-(phosphooxymethyl)pyrimidine; 4-Amino-5-hydroxymethyl-2-methylpyrimidine diphosphate; Thiamine aldehyde; 1-Deoxy-D-xylulose 5-phosphate; Iminoglycine; Sulfur-carrier protein; [Enzyme]-cysteine; [Enzyme]-S-sulfanylcysteine; Adenylyl-[sulfur-carrier protein]; Thiocarboxy-[sulfur-carrier protein]; N-Formyl-4-amino-5-aminomethyl-2-methylpyrimidine; 2-[(2R,5Z)-2-Carboxy-4-methylthiazol-5(2H)-ylidene]ethyl phosphate; 2-(2-Carboxy-4-methylthiazol-5-yl)ethyl phosphate; 4-Amino-5-aminomethyl-2-methylpyrimidine; ADP-5-ethyl-4-methylthiazole-2-carboxylate

Related pathways
  Glycolysis / Gluconeogenesis; Purine metabolism; Glycine, serine and threonine metabolism; Cysteine and methionine metabolism; Phenylalanine, tyrosine and tryptophan biosynthesis; Vitamin B6 metabolism
